Organism: Methylobacillus flagellatus KT. Proteins placed by automatic annotation (unreviewed entries).

Member: UDP-N-acetylmuramate dehydrogenase (EC 1.3.1.98). Genes: murB (Mfla_2267, Q1GZ03)
  UDP-N-acetyl-alpha-D-muramate + NADP(+) = UDP-N-acetyl-3-O-(1-carboxyvinyl)-alpha-D-glucosamine + NADPH + H(+) [RHEA:12248]
Member: glutamate racemase (EC 5.1.1.3). Genes: murI (Mfla_0624, Q1H3P3)
  L-glutamate = D-glutamate [RHEA:12813]
Member: UDP-N-acetylmuramoyl-L-alanyl-D-glutamate--2,6-diaminopimelate ligase (EC 6.3.2.13). Genes: murE (Mfla_2274, Q1GYZ6)
  UDP-N-acetyl-alpha-D-muramoyl-L-alanyl-D-glutamate + meso-2,6-diaminopimelate + ATP = UDP-N-acetyl-alpha-D-muramoyl-L-alanyl-gamma-D-glutamyl-meso-2,6-diaminopimelate + ADP + phosphate + H(+) [RHEA:23676]
Member: peptidoglycan glycosyltransferase (EC 2.4.99.28). Genes: mrdB (Mfla_2495, Q1GYC7), Mfla_2462 (Q1GYG0), ftsW (Mfla_2270, Q1GZ00)
  [GlcNAc-(1->4)-Mur2Ac(oyl-L-Ala-gamma-D-Glu-L-Lys-D-Ala-D-Ala)](n)-di-trans,octa-cis-undecaprenyl diphosphate + beta-D-GlcNAc-(1->4)-Mur2Ac(oyl-L-Ala-gamma-D-Glu-L-Lys-D-Ala-D-Ala)-di-trans,octa-cis-undecaprenyl diphosphate = [GlcNAc-(1->4)-Mur2Ac(oyl-L-Ala-gamma-D-Glu-L-Lys-D-Ala-D-Ala)](n+1)-di-trans,octa-cis-undecaprenyl diphosphate + di-trans,octa-cis-undecaprenyl diphosphate + H(+) [RHEA:23708]
Member: UDP-N-acetylmuramoyl-tripeptide--D-alanyl-D-alanine ligase (EC 6.3.2.10). Genes: murF (Mfla_2273, Q1GYZ7)
  D-alanyl-D-alanine + UDP-N-acetyl-alpha-D-muramoyl-L-alanyl-gamma-D-glutamyl-meso-2,6-diaminopimelate + ATP = UDP-N-acetyl-alpha-D-muramoyl-L-alanyl-gamma-D-glutamyl-meso-2,6-diaminopimeloyl-D-alanyl-D-alanine + ADP + phosphate + H(+) [RHEA:28374]
Other members. Genes: Mfla_2497 (Q1GYC5), mrdA (Mfla_2494, Q1GYC8), ftsI (Mfla_2275, Q1GYZ5), murJ (Mfla_2210, Q1GZ60), Mfla_1849 (Q1H071), Mfla_0498 (Q1H419)

Pathway: peptidoglycan biosynthesis (cell wall biogenesis) in Methylobacillus flagellatus KT.
